pentose phosphate pathway (oxidative branch) I in Penicillium roqueforti
Subsystem of Proqueforti (Penicillium-GEMs), a genome-scale metabolic model of Penicillium roqueforti. It holds 3 reactions and 3 genes.
The model file names no subsystems; reactions are grouped by the subsystem or pathway that their identifiers have in BiGG, VMH, KEGG or MetaCyc, so a group may be only a fragment of its pathway.

1. no name GLU6PDEHYDROG-ENZRXN
   D-glucopyranose 6-phosphate + NADP+ => NADPH + 6-phospho D-glucono-1,5-lactone + H+  (CCO-CYTOSOL)
   Genes: PROQFM164_S02g002085

2. no name 6PGLUCONOLACT-ENZRXN
   H2O + 6-phospho D-glucono-1,5-lactone => D-gluconate 6-phosphate + H+  (CCO-CYTOSOL)
   Genes: LCP9604111_4342

3. no name 6PGLUCONDEHYDROG-ENZRXN
   NADP+ + D-gluconate 6-phosphate => NADPH + D-ribulose 5-phosphate + CO2  (CCO-CYTOSOL)
   Genes: LCP9604111_6667

Genes: PROQFM164_S02g002085, LCP9604111_6667, LCP9604111_4342